(S)-allantoin degradation in Sporosarcina globispora

Class: Nitrogen metabolism. Proteins placed by automatic annotation (unreviewed entries).

Sub-pathway: allantoate from (S)-allantoin
Step 1 of 1: allantoinase (EC 3.5.2.5). Genes: allB (AF332_24955, A0A0M0GIZ1)
  (S)-allantoin + H2O = allantoate + H(+) [RHEA:17029]
